Pathway: Atrazine degradation - Candidatus Puniceispirillum marinum
KEGG pathway apb00791
Organism: Candidatus Puniceispirillum marinum (Prokaryotes > Bacteria > Alphaproteobacteria > Puniceispirillum)
The steps and any description are KEGG's general ones. This genome's genes are matched to them by orthology.
Only part of this genome's gene assignments is listed here.
Class: Metabolism > Xenobiotics biodegradation and metabolism

Reactions:
- Urea => Urea-1-carboxylate. ATP + Urea + HCO3- <=> ADP + Orthophosphate + Urea-1-carboxylate (R00774, EC 6.3.4.6). Catalysed by urea/guanidine carboxylase: SAR116_1775.
- ATP + Guanidine + HCO3- <=> ADP + Orthophosphate + Carboxyguanidine (R13626, EC 6.3.4.26). Catalysed by urea/guanidine carboxylase: SAR116_1775.
